Inositol phosphate metabolism - Azospira inquinata
KEGG pathway aiq00562
Organism: Azospira inquinata (Prokaryotes > Bacteria > Betaproteobacteria > Azospira)
Projected from a reference pathway through KEGG orthologs, so not all of it need apply to this organism.
Only part of this genome's gene assignments is listed here.
Class: Metabolism > Carbohydrate metabolism

Reactions:
* 1D-myo-Inositol 3-phosphate => myo-Inositol. 1D-myo-Inositol 3-phosphate + H2O <=> myo-Inositol + Orthophosphate (R01187, EC 3.1.3.25). Catalysed by myo-inositol-1(or 4)-monophosphatase: Azoinq_00010, Azoinq_03725.
* Inositol 1-phosphate => myo-Inositol. Inositol 1-phosphate + H2O <=> myo-Inositol + Orthophosphate (R01185, EC 3.1.3.25). Catalysed by myo-inositol-1(or 4)-monophosphatase: Azoinq_00010, Azoinq_03725.
* Glycerone phosphate => D-Glyceraldehyde 3-phosphate. D-Glyceraldehyde 3-phosphate <=> Glycerone phosphate (R01015, EC 5.3.1.1). Catalysed by triosephosphate isomerase (TIM): Azoinq_12145.
* myo-Inositol 4-phosphate => myo-Inositol. myo-Inositol 4-phosphate + H2O <=> myo-Inositol + Orthophosphate (R01186, EC 3.1.3.25). Catalysed by myo-inositol-1(or 4)-monophosphatase: Azoinq_00010, Azoinq_03725.
